# Purine Nucleotides De Novo Biosynthesis (SMP0425149)

Organism: Stenotrophomonas maltophilia D457
Category: Metabolite Pathway / Metabolic
Propagated by homology from SMP0000927

## Compounds and other labels in the diagram
10-Formyltetrahydrofolate; 2-(Formamido)-N1-(5-phospho-D-ribosyl)acetamidine; 4Fe-4S; 5'-Phosphoribosyl-N-formylglycinamide; 5-amino-1-(5-phospho-D-ribosyl)imidazole-4-carboxylate; 5-Aminoimidazole ribonucleotide; 5-Phosphoribosylamine; Adenosine diphosphate; Adenosine monophosphate; Adenosine triphosphate; Adenosylcobalamin; AICAR; an oxidized flavodoxin; an oxidized NrdH glutaredoxin-like protein; a reduced flavodoxin; a reduced NrdH glutaredoxin-like protein; Cobalamin; Coenzyme A; FAICAR; Formic acid; Fumaric acid; Glycine; Guanosine diphosphate; Guanosine diphosphate adenosine; Guanosine monophosphate; Guanosine triphosphate; Hydrogen carbonate; Hydrogen Ion; Inosinic acid; Itaconic acid; Itaconyl-CoA; L-Aspartic acid; L-Glutamic acid; L-Glutamine; Magnesium; N(6)-(1,2-dicarboxyethyl)AMP; N1-(5-phospho-β-D-ribosyl)glycinamide; N5-Carboxyaminoimidazole ribonucleotide; NAD; NADH; oxidized thioredoxin ; Phosphate; Phosphoribosyl pyrophosphate; Potassium; Pyrophosphate; reduced thioredoxin; SAICAR; tetrahydropteroyl mono-L-glutamate; Thymidine 5'-triphosphate; Triphosphate; Water; Xanthylic acid; Zinc (II) ion

## Description
The biosynthesis of purine nucleotides is a complex process that begins with a phosphoribosyl pyrophosphate. This compound interacts with water and L-glutamine through a amidophosphoribosyl transferase resulting in a pyrophosphate, L-glutamic acid and a 5-phosphoribosylamine. The latter compound proceeds to interact with a glycine through an ATP driven phosphoribosylamine-glycine ligase resulting in the addition of glycine to the compound. This reaction releases an ADP, a phosphate, a hydrogen ion and a N1-(5-phospho-β-D-ribosyl)glycinamide. The latter compound interacts with formic acid, through an ATP driven phosphoribosylglycinamide formyltransferase 2 resulting in a phosphate, an ADP, a hydrogen ion and a 5-phosphoribosyl-N-formylglycinamide. The latter compound interacts with L-glutamine, and water through an ATP-driven phosphoribosylformylglycinamide synthetase resulting in a release of a phosphate, an ADP, a hydrogen ion, a L-glutamic acid and a 2-(formamido)-N1-(5-phospho-D-ribosyl)acetamidine. The latter compound interacts with an ATP driven phosphoribosylformylglycinamide cyclo-ligase resulting in a release of ADP, a phosphate, a hydrogen ion and a 5-aminoimidazole ribonucleotide. The latter compound interacts with a hydrogen carbonate through an ATP driven N5-carboxyaminoimidazole ribonucleotide synthetase resulting in a release of a phosphate, an ADP, a hydrogen ion and a N5-carboxyaminoimidazole ribonucleotide.The latter compound then interacts with a N5-carboxyaminoimidazole ribonucleotide mutase resulting in a 5-amino-1-(5-phospho-D-ribosyl)imidazole-4-carboxylate. This compound interacts with an L-aspartic acid through an ATP driven phosphoribosylaminoimidazole-succinocarboxamide synthase resulting in a phosphate, an ADP, a hydrogen ion and a SAICAR. SAICAR interacts with an adenylosuccinate lyase resulting in a fumaric acid and an AICAR. AICAR interacts with a formyltetrahydrofolate through a AICAR transformylase / IMP cyclohydrolase resulting in a release of a tetrahydropterol mono-l-glutamate and a FAICAR. The latter compound, FAICAR, interacts in a reversible reaction through a AICAR transformylase / IMP cyclohydrolase resulting in a release of water and Inosinic acid. Inosinic acid can be metabolized to produce dGTP and dATP three different methods each. dGTP: Inosinic acid, water and NAD are processed by IMP dehydrogenase resulting in a release of NADH, a hydrogen ion and Xanthylic acid. Xanthylic acid interacts with L-glutamine, and water through an ATP driven GMP synthetase resulting in pyrophosphate, AMP, L-glutamic acid, a hydrogen ion and Guanosine monophosphate. The latter compound is the phosphorylated by reacting with an ATP driven guanylate kinase resulting in a release of ADP and a Gaunosine diphosphate. Guanosine diphosphate can be metabolized in three different ways: 1.-Guanosine diphosphate is phosphorylated by an ATP-driven nucleoside diphosphate kinase resulting in an ADP and a Guanosine triphosphate. This compound interacts with a reduced flavodoxin protein through a ribonucleoside-triphosphate reductase resulting in a oxidized flavodoxin a water moleculer and a dGTP 2.-Guanosine diphosphate interacts with a reduced NrdH glutaredoxin-like proteins through a ribonucleoside-diphosphate reductase 2 resulting in the release of an oxidized NrdH glutaredoxin-like protein, a water molecule and a dGDP. The dGDP is then phosphorylated by interacting with an ATP-driven nucleoside diphosphate kinase resulting in an ADP and dGTP. 3.-Guanosine diphosphate interacts with a reduced thioredoxin ribonucleoside diphosphate reductase 1 resulting in a release of a water molecule, an oxidized thioredoxin and a dGDP. The dGDP is then phosphorylated by interacting with an ATP-driven nucleoside diphosphate kinase resulting in an ADP and dGTP. dATP: Inosinic acid interacts with L-aspartic acid through an GTP driven adenylosuccinate synthase results in the release of GDP, a hydrogen ion, a phosphate and N(6)-(1,2-dicarboxyethyl)AMP. The latter compound is then cleaved by a adenylosuccinate lyase resulting in a fumaric acid and an Adenosine monophosphate. This compound is then phosphorylated by an adenylate kinase resulting in the release of ATP and an adenosine diphosphate. Adenosine diphosphate can be metabolized in three different ways: 1.-Adenosine diphosphate is involved in a reversible reaction by interacting with a hydrogen ion and a phosphate through a ATP synthase / thiamin triphosphate synthase resulting in a hydrogen ion, a water molecule and an Adenosine triphosphate. The adenosine triphosphate interacts with a reduced flavodoxin through a ribonucleoside-triphosphate reductase resulting in an oxidized flavodoxin, a water molecule and a dATP 2.- Adenosine diphosphate interacts with an reduced thioredoxin through a ribonucleoside diphosphate reductase 1 resulting in a release of a water molecule, a oxidized thioredoxin and a dADP. The dADP is then phosphorylated by a nucleoside diphosphate kinase resulting in the release of ADP and a dATP 3.- Adenosine diphosphate interacts with an reduced NrdH glutaredoxin-like protein through a ribonucleoside diphosphate reductase 2 resulting in a release of a water molecule, a oxidized glutaredoxin-like protein and a dADP. The dADP is then phosphorylated by a nucleoside diphosphate kinase resulting in the release of ADP and a dATP